5-phospho-alpha-D-ribose 1-diphosphate biosynthesis in Martelella mediterranea DSM 17316

Class: Metabolic intermediate biosynthesis. Proteins placed by automatic annotation (unreviewed entries).

Sub-pathway: 5-phospho-alpha-D-ribose 1-diphosphate from D-ribose 5-phosphate (route I)
Step 1 of 1: ribose-phosphate diphosphokinase (EC 2.7.6.1). Genes: prs (Mame_04033, A0A1U9Z6J0)
  D-ribose 5-phosphate + ATP = 5-phospho-alpha-D-ribose 1-diphosphate + AMP + H(+) [RHEA:15609]

Sub-pathway: 5-phospho-alpha-D-ribose 1-diphosphate from D-ribose 5-phosphate (route II)
Step 3 of 3: ribose 1,5-bisphosphate phosphokinase (EC 2.7.4.23). Genes: phnN (Mame_01062, A0A1U9YYA8)
  alpha-D-ribose 1,5-bisphosphate + ATP = 5-phospho-alpha-D-ribose 1-diphosphate + ADP [RHEA:20109]

Not placed at a step:
Member: phosphopentomutase (EC 5.4.2.7). Genes: deoB (Mame_00016, A0A1U9YVE4)
  2-deoxy-alpha-D-ribose 1-phosphate = 2-deoxy-D-ribose 5-phosphate [RHEA:27658]
  alpha-D-ribose 1-phosphate = D-ribose 5-phosphate [RHEA:18793]
